Molybdopterin biosynthesis in Acinetobacter baumannii

Class: Cofactor biosynthesis. Proteins placed by automatic annotation (unreviewed entries).

Member: molybdopterin synthase (EC 2.8.1.12). Genes: ABR2091_2142 (V5VCB4), moaE (ABUW_1711, A0A0D5YGM9)
  2 [molybdopterin-synthase sulfur-carrier protein]-C-terminal-Gly-aminoethanethioate + cyclic pyranopterin phosphate + H2O = molybdopterin + 2 [molybdopterin-synthase sulfur-carrier protein]-C-terminal Gly-Gly + 2 H(+) [RHEA:26333]
Member: molybdopterin molybdotransferase (EC 2.10.1.1). Genes: ABUW_1713 (A0A0D5YHM0)
  adenylyl-molybdopterin + molybdate = Mo-molybdopterin + AMP + H(+) [RHEA:35047]
Member: GTP 3',8-cyclase (EC 4.1.99.22). Genes: moaA (ABUW_1709, A0A0D5YGK5)
  GTP + AH2 + S-adenosyl-L-methionine = (8S)-3',8-cyclo-7,8-dihydroguanosine 5'-triphosphate + 5'-deoxyadenosine + L-methionine + A + H(+) [RHEA:49576]
Other members. Genes: moaCB (ABUW_1712, A0A0D5YHS5)
